Asparagine biosynthesis in Parvularcula bermudensis HTCC2503

Genome GCF_000152825.2 (Alphaproteobacteria); 1 of 2 orthologous groups present.

- AsnB, Asparagine synthetase B (glutamine-hydrolyzing) (COG0367; EC 6.3.5.4): PB2503_RS12540 (WP_013301628.1, 634 aa)
  L-aspartate + L-glutamine + ATP + H2O = L-asparagine + L-glutamate + AMP + diphosphate + H(+)
Not found in this genome: AsnA (COG2502)
